Glyoxylate Metabolism in Salinicoccus halodurans H3B36
Subsystem of EMBL GEMs Salinicoccus halodurans H3B36, a genome-scale metabolic model of Salinicoccus halodurans H3B36. It holds 3 reactions and 3 genes.
The model file names no subsystems; reactions are grouped by the subsystem or pathway that their identifiers have in BiGG, VMH, KEGG or MetaCyc, so a group may be only a fragment of its pathway.

1. Glycerate kinase (GLYCK), EC 2.7.1.31
   ATP + (R)-Glycerate => 3-Phospho-D-glycerate + ADP + H+  (cytosol)
   Genes: WP_046789776.1 or WP_046791214.1

2. Glycolate dehydrogenase (NAD) (GLYCLTDx), EC 1.1.1.79
   Glyoxylate + H+ + NADH => Glycolate + NAD+  (cytosol)
   Genes: WP_046789482.1

3. Glycolate dehydrogenase (NADP) (GLYCLTDy), EC 1.1.1.79
   Glyoxylate + H+ + NADPH => Glycolate + NADP+  (cytosol)
   Genes: WP_046789482.1